Organism: Brachyspira hyodysenteriae WA1. Proteins placed by automatic annotation (unreviewed entries).

Sub-pathway: glycine from L-serine
Step 1 of 1: glycine hydroxymethyltransferase (EC 2.1.2.1). Genes: glyA (BHWA1_02380, A0A3B6VHS9)
  (6R)-5,10-methylene-5,6,7,8-tetrahydrofolate + glycine + H2O = (6S)-5,6,7,8-tetrahydrofolate + L-serine [RHEA:15481]

Pathway: glycine biosynthesis (amino-acid biosynthesis) in Brachyspira hyodysenteriae WA1.
